Pathway: Glycosphingolipid biosynthesis - lacto and neolacto series - Ooceraea biroi (clonal raider ant)
KEGG pathway obo00601
Organism: Ooceraea biroi (clonal raider ant) (Eukaryotes > Animals > Insects > Hymenoptera)
Derived from the reference map by orthology, which does not show that the pathway is active here.
Class: Metabolism > Glycan biosynthesis and metabolism

Reactions:
- Lc3Cer => Lc4Cer. UDP-D-galactose + Lc3Cer <=> UDP + Lc4Cer (R06006, EC 2.4.1.86). Catalysed by beta-1,3-galactosyltransferase 1: 105284854.
- Lc4Cer => IV2Fuc-Lc4Cer. GDP-L-fucose + Lc4Cer <=> GDP + IV2Fuc-Lc4Cer (R06156, EC 2.4.1.69). Catalysed by galactoside 2-L-fucosyltransferase 1/2: 105284978.
- (Gal)3 (Glc)1 (GlcNAc)1 (Cer)1 => Type IB glycolipid. GDP-L-fucose + G00038 <=> GDP + Type IB glycolipid (R06170, EC 2.4.1.69). Catalysed by galactoside 2-L-fucosyltransferase 1/2: 105284978.
- nLc6Cer => VI2Fuc-nLc6. GDP-L-fucose + nLc6Cer <=> GDP + VI2Fuc-nLc6 (R06035, EC 2.4.1.69). Catalysed by galactoside 2-L-fucosyltransferase 1/2: 105284978.
- IV3Gala-nLc4-Cer => Type II B antigen. GDP-L-fucose + IV3Gala-nLc4-Cer <=> GDP + Type II B antigen (R06027, EC 2.4.1.-). Catalysed by galactoside 2-L-fucosyltransferase 1/2: 105284978.
- Paragloboside => IV2Fuc-nLc4Cer. GDP-L-fucose + Paragloboside <=> GDP + IV2Fuc-nLc4Cer (R06024, EC 2.4.1.69). Catalysed by galactoside 2-L-fucosyltransferase 1/2: 105284978.
- Gal-TypeIIA glycolipid => Type IIIH glycolipid. GDP-L-fucose + Gal-TypeIIA glycolipid <=> GDP + Type IIIH glycolipid (R06031, EC 2.4.1.69). Catalysed by galactoside 2-L-fucosyltransferase 1/2: 105284978.
- (Gal)4 (GalNAc)1 (Glc)1 (GlcNAc)2 (LFuc)1 (Cer)1 => (Gal)4 (GalNAc)1 (Glc)1 (GlcNAc)2 (LFuc)2 (Cer)1. GDP-L-fucose + G00073 <=> GDP + G00074 (R06041, EC 2.4.1.69). Catalysed by galactoside 2-L-fucosyltransferase 1/2: 105284978.
- GDP-L-fucose + iso-nLc8Cer <=> GDP + Monofucosyllactoisooctaosylceramide (R06085, EC 2.4.1.69). Catalysed by galactoside 2-L-fucosyltransferase 1/2: 105284978.
- GDP-L-fucose + Monofucosyllactoisooctaosylceramide <=> GDP + G00079 (R06086, EC 2.4.1.69). Catalysed by galactoside 2-L-fucosyltransferase 1/2: 105284978.
- GDP-L-fucose + iso-nLc8Cer <=> GDP + Monofucosyllactoisooctaosylceramide (R06089, EC 2.4.1.69). Catalysed by galactoside 2-L-fucosyltransferase 1/2: 105284978.
- GDP-L-fucose + Monofucosyllactoisooctaosylceramide <=> GDP + G00079 (R06090, EC 2.4.1.69). Catalysed by galactoside 2-L-fucosyltransferase 1/2: 105284978.
